# Biosynthesis of unsaturated fatty acids - Pleuronectes platessa (European plaice)
KEGG pathway pplt01040
Organism: Pleuronectes platessa (European plaice) (Eukaryotes > Animals > Fishes > other Teleostei)
Projected from a reference pathway through KEGG orthologs, so not all of it need apply to this organism.
Class: Metabolism > Lipid metabolism

beta-Oxidation, peroxisome, VLCFA (module M00861, complete in this genome):
(1) (6Z,9Z,12Z,15Z,18Z,21Z)-Tetracosahexaenoyl-CoA => (2E,6Z,9Z,12Z,15Z,18Z,21Z)-Tetracosaheptaenoyl-CoA. (6Z,9Z,12Z,15Z,18Z,21Z)-Tetracosahexaenoyl-CoA + Oxygen <=> (2E,6Z,9Z,12Z,15Z,18Z,21Z)-Tetracosaheptaenoyl-CoA + Hydrogen peroxide (R07934, EC 1.3.3.6). Catalysed by acyl-CoA oxidase: acox3 (128429927), acox1 (128435212).
(2) (2E,6Z,9Z,12Z,15Z,18Z,21Z)-Tetracosaheptaenoyl-CoA => (3R,6Z,9Z,12Z,15Z,18Z,21Z)-3-Hydroxytetracosahexaenoyl-CoA. (3R,6Z,9Z,12Z,15Z,18Z,21Z)-3-Hydroxytetracosahexaenoyl-CoA <=> (2E,6Z,9Z,12Z,15Z,18Z,21Z)-Tetracosaheptaenoyl-CoA + H2O (R07935, EC 4.2.1.119). Catalysed by (3R)-3-hydroxyacyl-CoA dehydrogenase / 3a,7a,12a-trihydroxy-5b-cholest-24-enoyl-CoA hydratase / enoyl-CoA hydratase 2: 128438998.
(3) (3R,6Z,9Z,12Z,15Z,18Z,21Z)-3-Hydroxytetracosahexaenoyl-CoA => (6Z,9Z,12Z,15Z,18Z,21Z)-3-Oxotetracosahexaenoyl-CoA. (3R,6Z,9Z,12Z,15Z,18Z,21Z)-3-Hydroxytetracosahexaenoyl-CoA + NAD+ <=> (6Z,9Z,12Z,15Z,18Z,21Z)-3-Oxotetracosahexaenoyl-CoA + NADH + H+ (R07936, EC 1.1.1.-). Catalysed by (3R)-3-hydroxyacyl-CoA dehydrogenase / 3a,7a,12a-trihydroxy-5b-cholest-24-enoyl-CoA hydratase / enoyl-CoA hydratase 2: 128438998.
(4) (6Z,9Z,12Z,15Z,18Z,21Z)-3-Oxotetracosahexaenoyl-CoA => (4Z,7Z,10Z,13Z,16Z,19Z)-Docosahexaenoyl-CoA. (4Z,7Z,10Z,13Z,16Z,19Z)-Docosahexaenoyl-CoA + Acetyl-CoA <=> CoA + (6Z,9Z,12Z,15Z,18Z,21Z)-3-Oxotetracosahexaenoyl-CoA (R07937, EC 2.3.1.16, 2.3.1.176). Catalysed by acetyl-CoA acyltransferase 1: acaa1 (128437541); sterol carrier protein 2: scp2a (128454815).
(5) New starting compound: (6Z,9Z,12Z,15Z,18Z)-Tetracosapentaenoyl-CoA => (2E,6Z,9Z,12Z,15Z,18Z)-Tetracosahexaenoyl-CoA. (6Z,9Z,12Z,15Z,18Z)-Tetracosapentaenoyl-CoA + Oxygen <=> (2E,6Z,9Z,12Z,15Z,18Z)-Tetracosahexaenoyl-CoA + Hydrogen peroxide (R07950, EC 1.3.3.6). Catalysed by acyl-CoA oxidase: acox3, acox1.
(6) (2E,6Z,9Z,12Z,15Z,18Z)-Tetracosahexaenoyl-CoA => (3R,6Z,9Z,12Z,15Z,18Z)-3-Hydroxytetracosapentaenoyl-CoA. (3R,6Z,9Z,12Z,15Z,18Z)-3-Hydroxytetracosapentaenoyl-CoA <=> (2E,6Z,9Z,12Z,15Z,18Z)-Tetracosahexaenoyl-CoA + H2O (R07951, EC 4.2.1.119). Catalysed by (3R)-3-hydroxyacyl-CoA dehydrogenase / 3a,7a,12a-trihydroxy-5b-cholest-24-enoyl-CoA hydratase / enoyl-CoA hydratase 2: 128438998.
(7) (3R,6Z,9Z,12Z,15Z,18Z)-3-Hydroxytetracosapentaenoyl-CoA => (6Z,9Z,12Z,15Z,18Z)-3-Oxotetracosapentaenoyl-CoA. (3R,6Z,9Z,12Z,15Z,18Z)-3-Hydroxytetracosapentaenoyl-CoA + NAD+ <=> (6Z,9Z,12Z,15Z,18Z)-3-Oxotetracosapentaenoyl-CoA + NADH + H+ (R07952, EC 1.1.1.-). Catalysed by (3R)-3-hydroxyacyl-CoA dehydrogenase / 3a,7a,12a-trihydroxy-5b-cholest-24-enoyl-CoA hydratase / enoyl-CoA hydratase 2: 128438998.
(8) (6Z,9Z,12Z,15Z,18Z)-3-Oxotetracosapentaenoyl-CoA => (4Z,7Z,10Z,13Z,16Z)-Docosapentaenoyl-CoA. (4Z,7Z,10Z,13Z,16Z)-Docosapentaenoyl-CoA + Acetyl-CoA <=> CoA + (6Z,9Z,12Z,15Z,18Z)-3-Oxotetracosapentaenoyl-CoA (R07953, EC 2.3.1.16, 2.3.1.176). Catalysed by acetyl-CoA acyltransferase 1: acaa1; sterol carrier protein 2: scp2a.

Further reactions:
* (4Z,7Z,10Z,13Z,16Z,19Z)-Docosahexaenoyl-CoA => (4Z,7Z,10Z,13Z,16Z,19Z)-Docosahexaenoic acid. (4Z,7Z,10Z,13Z,16Z,19Z)-Docosahexaenoyl-CoA + H2O <=> CoA + (4Z,7Z,10Z,13Z,16Z,19Z)-Docosahexaenoic acid (R08180, EC 3.1.2.2). Catalysed by acyl-coenzyme A thioesterase 1/2/4: 128428674, 128444850, 128454953, acot20 (128459919).
* Palmitoyl-CoA => Hexadecanoic acid. Palmitoyl-CoA + H2O <=> CoA + Hexadecanoic acid (R01274, EC 3.1.2.2). Catalysed by acyl-coenzyme A thioesterase 1/2/4: 128428674, 128444850, 128454953, acot20; acyl-coenzyme A thioesterase 7: acot7 (128442679).
* Palmitoyl-CoA => 3-Oxostearoyl-CoA + CO2 + CoA. Malonyl-CoA + Palmitoyl-CoA <=> 3-Oxostearoyl-CoA + CoA + CO2 (R07758, EC 2.3.1.199). Catalysed by elongation of very long chain fatty acids protein 6: 128427380, elovl6 (128446267), 128453018.
* 3-Oxostearoyl-CoA + NADPH + H+ => NADP+ + 3-Hydroxyoctadecanoyl-CoA. 3-Oxostearoyl-CoA + NADPH + H+ <=> 3-Hydroxyoctadecanoyl-CoA + NADP+ (R07759, EC 1.1.1.330). Catalysed by 17beta-estradiol 17-dehydrogenase / very-long-chain 3-oxoacyl-CoA reductase: hsd17b12b (128440906), hsd17b12a (128444202), hsd20b2 (128457079).
* 3-Hydroxyoctadecanoyl-CoA => (2E)-Octadecenoyl-CoA. 3-Hydroxyoctadecanoyl-CoA <=> (2E)-Octadecenoyl-CoA + H2O (R07760, EC 4.2.1.134). Catalysed by very-long-chain (3R)-3-hydroxyacyl-CoA dehydratase: hacd1 (128425686), hacd4 (128430052), 128442715, hacd3 (128444198), hacd2 (128456073).
* NADPH + H+ + (2E)-Octadecenoyl-CoA => Stearoyl-CoA. (2E)-Octadecenoyl-CoA + NADPH + H+ <=> Stearoyl-CoA + NADP+ (R07761, EC 1.3.1.93). Catalysed by very-long-chain enoyl-CoA reductase: tecrl2a (128425501), tecrb (128431009), tecra (128458665).
* Stearoyl-CoA => Oleoyl-CoA. Stearoyl-CoA + 2 Ferrocytochrome b5 + Oxygen + 2 H+ <=> Oleoyl-CoA + 2 Ferricytochrome b5 + 2 H2O (R02222, EC 1.14.19.1). Catalysed by stearoyl-CoA desaturase (Delta-9 desaturase): scd (128426819), scdb (128453388).
* Oleoyl-CoA => (9Z)-Octadecenoic acid. Oleoyl-CoA + H2O <=> CoA + (9Z)-Octadecenoic acid (R08176, EC 3.1.2.2). Catalysed by acyl-coenzyme A thioesterase 1/2/4: 128428674, 128444850, 128454953, acot20; acyl-coenzyme A thioesterase 7: acot7.
* gamma-Linolenoyl-CoA => (6Z,9Z,12Z)-Octadecatrienoic acid. gamma-Linolenoyl-CoA + H2O <=> CoA + (6Z,9Z,12Z)-Octadecatrienoic acid (R08181, EC 3.1.2.2). Catalysed by acyl-coenzyme A thioesterase 1/2/4: 128428674, 128444850, 128454953, acot20; acyl-coenzyme A thioesterase 7: acot7.
* Linoleoyl-CoA => Linoleate. Linoleoyl-CoA + H2O <=> CoA + Linoleate (R08177, EC 3.1.2.2). Catalysed by acyl-coenzyme A thioesterase 1/2/4: 128428674, 128444850, 128454953, acot20; acyl-coenzyme A thioesterase 7: acot7.
* (9Z,12Z,15Z)-Octadecatrienoyl-CoA => (9Z,12Z,15Z)-Octadecatrienoic acid. (9Z,12Z,15Z)-Octadecatrienoyl-CoA + H2O <=> CoA + (9Z,12Z,15Z)-Octadecatrienoic acid (R08178, EC 3.1.2.2). Catalysed by acyl-coenzyme A thioesterase 1/2/4: 128428674, 128444850, 128454953, acot20; acyl-coenzyme A thioesterase 7: acot7.
* Stearoyl-CoA => Octadecanoic acid. Stearoyl-CoA + H2O <=> CoA + Octadecanoic acid (R08174, EC 3.1.2.2). Catalysed by acyl-coenzyme A thioesterase 1/2/4: 128428674, 128444850, 128454953, acot20; acyl-coenzyme A thioesterase 7: acot7.
* Eicosanoyl-CoA => Icosanoic acid. Eicosanoyl-CoA + H2O <=> CoA + Icosanoic acid (R08175, EC 3.1.2.2). Catalysed by acyl-coenzyme A thioesterase 1/2/4: 128428674, 128444850, 128454953, acot20.
* (5Z,8Z,11Z,14Z,17Z)-Icosapentaenoyl-CoA => (5Z,8Z,11Z,14Z,17Z)-Icosapentaenoic acid. (5Z,8Z,11Z,14Z,17Z)-Icosapentaenoyl-CoA + H2O <=> CoA + (5Z,8Z,11Z,14Z,17Z)-Icosapentaenoic acid (R08179, EC 3.1.2.2). Catalysed by acyl-coenzyme A thioesterase 1/2/4: 128428674, 128444850, 128454953, acot20.
* 8,11,14-Eicosatrienoyl-CoA => Dihomo-gamma-linolenate. 8,11,14-Eicosatrienoyl-CoA + H2O <=> CoA + Dihomo-gamma-linolenate (R08182, EC 3.1.2.2). Catalysed by acyl-coenzyme A thioesterase 1/2/4: 128428674, 128444850, 128454953, acot20.
* Arachidonyl-CoA => Arachidonate. Arachidonyl-CoA + H2O <=> CoA + Arachidonate (R08183, EC 3.1.2.2). Catalysed by acyl-coenzyme A thioesterase 1/2/4: 128428674, 128444850, 128454953, acot20.
* Palmitoyl-CoA => Palmitoleoyl-CoA. Palmitoyl-CoA + 2 Ferrocytochrome b5 + Oxygen + 2 H+ <=> Palmitoleoyl-CoA + 2 Ferricytochrome b5 + 2 H2O (R12173, EC 1.14.19.1). Catalysed by stearoyl-CoA desaturase (Delta-9 desaturase): scd, scdb.

Other genes on the map:
* 128459351: bile acid-CoA:amino acid N-acyltransferase isoform X1 [K00659; EC 2.3.1.65, 3.1.2.27, 3.1.2.2]
* elovl5 (128453209): elongation of very long chain fatty acids protein 5 [K10244; EC 2.3.1.199]
* elovl1b (128448582): elongation of very long chain fatty acids protein 1b [K10247; EC 2.3.1.199]
* elovl1a (128455127): elongation of very long chain fatty acids protein 1a [K10247; EC 2.3.1.199]
* elovl8b (128447843): ELOVL fatty acid elongase 8b isoform X1 [K10249; EC 2.3.1.199]
* elovl4a (128449478): elongation of very long chain fatty acids protein 4a [K10249; EC 2.3.1.199]
* elovl8a (128455244): ELOVL fatty acid elongase 8a [K10249; EC 2.3.1.199]
* 128460136: elongation of very long chain fatty acids protein 4 [K10249; EC 2.3.1.199]
* elovl7a (128438923): elongation of very long chain fatty acids protein 7a [K10250; EC 2.3.1.199]

Modules complete in this genome:
* Fatty acid elongation in endoplasmic reticulum (M00415)
* beta-Oxidation, peroxisome, VLCFA (M00861)
